# Protein modification > phosphorylation > protein serine/threonine phosphatase superfamily > PPM/PP2C Mn/Mg-dependent phosphatase families > clade F phosphatase

Organism: Chenopodium quinoa
Source: MapMan bin assignment (MapMan store resource 546)

Genes assigned to this bin (14):
- aur62019453-ra
- aur62037693-ra
- aur62036176-ra
- aur62018923-ra
- aur62013133-ra
- aur62020310-ra
- aur62019354-ra
- aur62038883-ra
- aur62006135-ra
- aur62027768-ra
- aur62010140-ra
- aur62019501-ra
- aur62013466-ra
- aur62007666-ra

Identifier: 18.4.25.2.6
Parent bin: Protein modification > phosphorylation > protein serine/threonine phosphatase superfamily > PPM/PP2C Mn/Mg-dependent phosphatase families
